Organism: Pseudomonas arsenicoxydans. Proteins placed by automatic annotation (unreviewed entries).

Member: phosphatidylglycerol--prolipoprotein diacylglyceryl transferase (EC 2.5.1.145). Genes: lgt (CUN61_06715, A0A4P6FXI3)
  L-cysteinyl-[prolipoprotein] + a 1,2-diacyl-sn-glycero-3-phospho-(1'-sn-glycerol) = an S-1,2-diacyl-sn-glyceryl-L-cysteinyl-[prolipoprotein] + sn-glycerol 1-phosphate + H(+) [RHEA:56712]

Pathway: lipoprotein biosynthesis (diacylglyceryl transfer) (protein modification) in Pseudomonas arsenicoxydans.
